RNA biosynthesis > organelle machinery > RNA polymerase activities > plastid-encoded RNA polymerase (PEP) complex > essential co-factor components > component PAP1/TAC3
Elaeis guineensis, MapMan bin assignment (PLAZA 5.0)

Identifier: 15.6.1.2.2.1
Parent bin: RNA biosynthesis > organelle machinery > RNA polymerase activities > plastid-encoded RNA polymerase (PEP) complex > essential co-factor components

Genes assigned to this bin (1):
- p5.00_sc00185_p0006
